AGORA2 Clostridium baratii 796 15: Heme synthesis
Organism: Clostridium baratii 796 15
6 reactions and 6 genes.

- Coproporphyrinogen III + 2 H+ + O2 → 2 CO2 + 2 H2O + Protoporphyrinogen IX in the cytosol. Coproporphyrinogen Oxidase (O2 Required) (EC 1.3.3.3), encoded by A1M12_RS14755.
- 3 O2 + 2 Protoporphyrinogen IX → 6 H2O + 2 Protoporphyrin in the cytosol. protoporphyrin hydrolase (EC 1.3.3.4), encoded by A1M12_RS05725.
- L-Glutamate 1-semialdehyde ⇌ 5-Amino-4-oxopentanoate in the cytosol. glutamate-1-semialdehyde aminotransferase (EC 5.4.3.8), encoded by A1M12_RS14305.
- 2 5-Amino-4-oxopentanoate → 2 H2O + H+ + Porphobilinogen in the cytosol. Porphobilinogen Synthase (EC 4.2.1.24), encoded by A1M12_RS14300.
- H2O + 4 Porphobilinogen → Hydroxymethylbilane + 4 Ammonium in the cytosol. Hydroxymethylbilane Synthase (EC 2.5.1.61, 4.3.1.8), encoded by A1M12_RS14290.
- Hydroxymethylbilane → H2O + Uroporphyrinogen III in the cytosol. Uroporphyrinogen-Iii Synthase (EC 4.2.1.75), encoded by A1M12_RS14295.